Gut microbiome atlas model msp_1861: Pyrimidine metabolism
Organism: unclassified Fusobacterium (metagenomic species pangenome msp_1861)
38 reactions.
The model file names no subsystems; reactions are grouped by the subsystem or pathway that their identifiers have in BiGG, VMH, KEGG or MetaCyc, so a group may be only a fragment of its pathway.

1. Cytidine-5'-monophosphate phosphohydrolase, EC 3.1.3.5, 3.1.3.5
   H2O + CMP => Phosphate + H+ + Cytidine  (cytosol)

2. ATP:cytidine 5'-phosphotransferase, EC 2.7.1.48
   ATP + Cytidine => ADP + CMP  (cytosol)

3. UTP:cytidine 5'-phosphotransferase, EC 2.7.1.48
   UTP + Cytidine => UDP + CMP  (cytosol)

4. GTP:cytidine 5'-phosphotransferase, EC 2.7.1.48
   GTP + Cytidine => GDP + CMP  (cytosol)

5. ITP:cytidine 5'-phosphotransferase, EC 2.7.1.48
   ITP + Cytidine => CMP + IDP  (cytosol)

6. Cytidine aminohydrolase, EC 3.5.4.5
   H2O + H+ + Cytidine => NH3 + Uridine  (cytosol)

7. ATP:uridine 5'-phosphotransferase, EC 2.7.1.48
   ATP + Uridine => ADP + UMP  (cytosol)

8. ATP:nucleoside-phosphate phosphotransferase, EC 2.7.4.4, 2.7.4.14, 2.7.4.22, 2.7.4.-
   ATP + UMP <=> ADP + UDP  (cytosol)

9. Uridine 5'-monophosphate phosphohydrolase, EC 3.1.3.5, 3.1.3.5
   H2O + UMP => Phosphate + H+ + Uridine  (cytosol)

10. UTP:uridine 5'-phosphotransferase, EC 2.7.1.48
   UTP + Uridine => UDP + UMP  (cytosol)

11. Orotidine-5'-phosphate carboxy-lyase, EC 4.1.1.23
   H+ + Orotidylic acid <=> CO2 + UMP  (cytosol)

12. GTP:uridine 5'-phosphotransferase, EC 2.7.1.48
   GTP + Uridine => GDP + UMP  (cytosol)

13. ITP:uridine 5'-phosphotransferase, EC 2.7.1.48
   ITP + Uridine => IDP + UMP  (cytosol)

14. Uridine:orthophosphate ribosyltransferase, EC 2.4.2.2, 2.4.2.3
   Phosphate + H+ + Uridine <=> Uracil + Ribose 1-phosphate  (cytosol)

15. UMP:pyrophosphate phosphoribosyltransferase, EC 2.4.2.9
   Uracil + PRPP => PPi + UMP  (cytosol)

16. deoxyuridine:orthophosphate 2-deoxy-D-ribosyltransferase, EC 2.4.2.1, 2.4.2.4, 2.4.2.23, 2.4.2.2
   Phosphate + H+ + Deoxyuridine <=> Uracil + deoxyribose-1-phosphate  (cytosol)

17. dGTP:uridine 5'-phosphotransferase, EC 2.7.1.48
   dGTP + Uridine => UMP + dGDP  (cytosol)

18. dUTP:uridine 5'-phosphotransferase, EC 2.7.1.48
   Uridine + dUTP => UMP + dUDP  (cytosol)

19. ATP:dTMP phosphotransferase, EC 2.7.4.4, 2.7.4.9
   ATP + dUMP <=> ADP + dUDP  (cytosol)

20. dGTP:cytidine 5'-phosphotransferase, EC 2.7.1.48
   dGTP + Cytidine => CMP + dGDP  (cytosol)

21. dUTP:cytidine 5'-phosphotransferase, EC 2.7.1.48
   dUTP + Cytidine => CMP + dUDP  (cytosol)

22. ATP:CMP phosphotransferase, EC 2.7.4.14
   ATP + CMP <=> ADP + CDP  (cytosol)

23. UTP:ammonia ligase(ADP-forming), EC 6.3.4.2
   H2O + ATP + L-Glutamine + UTP => ADP + Phosphate + L-Glutamate + CTP + 2 H+  (cytosol)

24. Carbon-dioxide:L-glutamine amido-ligase (ADP-forming,, EC 6.3.5.5
   H2O + 2 ATP + L-Glutamine + H2CO3 => 2 ADP + Phosphate + L-Glutamate + H+ + Carbamoylphosphate  (cytosol)

25. Carbamoyl-phosphate:L-aspartate carbamoyltransferase, EC 2.1.3.2
   L-Aspartate + Carbamoylphosphate => Phosphate + 2 H+ + N-Carbamoyl-L-aspartate  (cytosol)

26. (S)-Dihydroorotate amidohydrolase, EC 3.5.2.3
   H2O + S-Dihydroorotate <=> H+ + N-Carbamoyl-L-aspartate  (cytosol)

27. (S)-Dihydroorotate:(acceptor) oxidoreductase, EC 1.3.1.14, 1.3.99.11, 1.3.3.2
   NADH + H+ + Orotate => NAD + S-Dihydroorotate  (cytosol)

28. Orotidine-5'-phosphate:pyrophosphate phosphoribosyltransferase, EC 2.4.2.10
   PRPP + Orotate => PPi + Orotidylic acid  (cytosol)

29. ATP:dTMP phosphotransferase, EC 2.7.4.12, 2.7.4.9
   ATP + dTMP <=> ADP + dTDP  (cytosol)

30. 5,6-Dihydrouracil amidohydrolase, EC 3.5.2.2
   H2O + Hydrouracil => H+ + 3-Ureidopropanoate  (cytosol)

31. Deoxycytidine aminohydrolase, EC 3.5.4.14, 3.5.4.5
   H2O + H+ + Deoxycytidine => NH3 + Deoxyuridine  (cytosol)

32. ATP:deoxyuridine 5'-phosphotransferase, EC 2.7.1.21
   ATP + Deoxyuridine => ADP + dUMP  (cytosol)

33. 5'-nucleotidase (dUMP), EC 3.1.3.5, 3.1.3.5
   H2O + dUMP => Phosphate + H+ + Deoxyuridine  (cytosol)

34. 5,6-Dihydrothymine amidohydrolase, EC 3.5.2.2
   H2O + Dihydrothymine => H+ + 3-Ureidoisobutyrate  (cytosol)

35. Ribonucleotide reductase: UTP, EC 1.17.4.2
   UTP + trdrd => H2O + dUTP + trdox  (cytosol)

36. dUTP nucleotidohydrolase, EC 3.6.1.19, 3.6.1.23
   H2O + dUTP => PPi + dUMP  (cytosol)

37. TRDR, EC 1.6.4.5, 1.8.1.9
   NADP + trdrd => NADPH + H+ + trdox  (cytosol)

38. 2'-Deoxyuridine 5'-diphosphate:oxidized-thioredoxin, EC 1.17.4.1
   UDP + trdrd => H2O + dUDP + trdox  (cytosol)